L-phenylalanine biosynthesis in Mannheimia varigena USDA-ARS-USMARC-1296

Class: Amino-acid biosynthesis. Proteins placed by automatic annotation (unreviewed entries).

Sub-pathway: phenylpyruvate from prephenate
Step 1 of 1: prephenate dehydratase (EC 4.2.1.51); chorismate mutase (EC 5.4.99.5). Genes: X808_4920 (W0QAZ5)
  prephenate + H(+) = 3-phenylpyruvate + CO2 + H2O [RHEA:21648]
  chorismate = prephenate [RHEA:13897]
